Phosphatidylethanolamine biosynthesis in Trichoderma virens Gv29-8

Class: Phospholipid metabolism. Proteins placed by automatic annotation (unreviewed entries).

Sub-pathway: phosphatidylethanolamine from CDP-diacylglycerol
Step 1 of 2: CDP-diacylglycerol--serine O-phosphatidyltransferase (EC 2.7.8.8). Genes: TRIVIDRAFT_36484 (G9MQJ6)
  a CDP-1,2-diacyl-sn-glycerol + L-serine = a 1,2-diacyl-sn-glycero-3-phospho-L-serine + CMP + H(+) [RHEA:16913]
Step 2 of 2: phosphatidylserine decarboxylase (EC 4.1.1.65). Genes: PSD2 (TRIVIDRAFT_77855, G9MGC7), PSD1 (TRIVIDRAFT_196625, G9NDT6)
  a 1,2-diacyl-sn-glycero-3-phospho-L-serine + H(+) = a 1,2-diacyl-sn-glycero-3-phosphoethanolamine + CO2 [RHEA:20828]

Not placed at a step:
Other members. Genes: TRIVIDRAFT_143880 (G9MJY4)
